justicidin B biosynthesis in Minicystis rosea
Subsystem of Minicystis-rosea (paromita98/RECONSTRUCTION-OF-GENOME-SCALE-METABOLIC-MODEL), a genome-scale metabolic model of Minicystis rosea. It holds 3 reactions and 4 genes.

1. methanol:hydrogen-peroxide oxidoreductase (rxn00427_c0), EC 1.11.1.6, 1.11.1.21
   H2O2 + Methanol => 2 H2O + Formaldehyde  (cytosol)
   Genes: NZ_CP016211_1_13307766_13305637 or NZ_CP016211_1_14144534_14145814 or NZ_CP016211_1_1621853_1620405
   KEGG R00602; MetaNetX MNXR103159

2. Benzenediol:oxygen oxidoreductase (rxn14241_c0), EC 1.10.3.2
   2 H2O + 4 Semidione => O2 + 4 Benzenediol  (cytosol)
   Genes: NZ_CP016211_1_9145031_9146728
   KEGG R00083; MetaNetX MNXR106382

3. L-phenylalanine:oxygen oxidoreductase (decarboxylating) (rxn32630_c0), EC 1.11.1.7
   O2 + L-Phenylalanine => CO2 + H2O + 2-Phenylacetamide  (cytosol)